Bile acid biosynthesis in Thryothorus ludovicianus

Class: Lipid metabolism. Proteins placed by automatic annotation (unreviewed entries).

Other members. Genes: Cyp7a1 (THRLUD_R03792, A0A7K7YVT4)
